Organism: Homo sapiens
Evidence: text mining, prediction, high-throughput screens or automatic expansion of pathway diagrams; not curated as such by hand

Text-mined or predicted regulation:
1. Transcription factors without a cited paper, each regulates transcription of [this gene product]: ATF7, BACH2, CUX1, ELK1, FOXK2, HBP1, KLF5, MAZ, MEF2B, MNT, MXI1, SOX9, ZBTB11, ZBTB7A, ZNF175, ZNF639, ZNF644 [ReMap, DoRothEA confidence D]; CEBPA, CTCF, E2F4, ESR1, FOXA1, GATA3, HNF4A, STAT1, TAL1, TFAP2C, TP53, VDR, ZNF263 [PAZAR, DoRothEA confidence D]; EGR1 [ENCODE-proximal, PAZAR, ReMap, DoRothEA confidence B]; ESRRA [ARACNe-GTEx, ReMap, DoRothEA confidence C]; ETS1, FOS [ENCODE-proximal, PAZAR, DoRothEA confidence D]; ETV4, THAP11 [HOCOMOCO, ReMap, DoRothEA confidence C]; PBX3 [ENCODE-proximal]; SIX5 [ENCODE-proximal, ReMap, DoRothEA confidence D]

Target: PNKD
Identifier: Q8N490
Protein name: Probable thioesterase PNKD